A KEGG organism pathway
Organism: Allobaculum mucilyticum (Prokaryotes > Bacteria > other Bacillota > Allobaculum)
Genes are placed on KEGG's reference pathway by orthology. The organism may not use every step.

## Reaction sequence 1 (genes listed for only part of it)
1. 5-Phospho-alpha-D-ribose 1-diphosphate + L-Glutamine => 5-Phosphoribosylamine. 5-Phosphoribosylamine + Diphosphate + L-Glutamate <=> L-Glutamine + 5-Phospho-alpha-D-ribose 1-diphosphate + H2O (R01072, EC 2.4.2.14). Catalysed by amidophosphoribosyltransferase: KWG62_10055.
2. 5-Phosphoribosylamine => 5'-Phosphoribosylglycinamide. ATP + 5-Phosphoribosylamine + Glycine <=> ADP + Orthophosphate + 5'-Phosphoribosylglycinamide (R04144, EC 6.3.4.13). Catalysed by phosphoribosylamine---glycine ligase: purD (KWG62_01590), KWG62_06095.
3. 5'-Phosphoribosylglycinamide => 5'-Phosphoribosyl-N-formylglycinamide. 10-Formyltetrahydrofolate + 5'-Phosphoribosylglycinamide <=> Tetrahydrofolate + 5'-Phosphoribosyl-N-formylglycinamide (R04325, EC 2.1.2.2). Catalysed by phosphoribosylglycinamide formyltransferase 1: purN (KWG62_01600).
4. 5'-Phosphoribosyl-N-formylglycinamide => 2-(Formamido)-N1-(5'-phosphoribosyl)acetamidine. ATP + 5'-Phosphoribosyl-N-formylglycinamide + L-Glutamine + H2O <=> ADP + Orthophosphate + 2-(Formamido)-N1-(5'-phosphoribosyl)acetamidine + L-Glutamate (R04463, EC 6.3.5.3). Catalysed by phosphoribosylformylglycinamidine synthase: KWG62_01610.
5. 2-(Formamido)-N1-(5'-phosphoribosyl)acetamidine => Aminoimidazole ribotide. ATP + 2-(Formamido)-N1-(5'-phosphoribosyl)acetamidine <=> ADP + Orthophosphate + Aminoimidazole ribotide (R04208, EC 6.3.3.1). Catalysed by phosphoribosylformylglycinamidine cyclo-ligase: purM (KWG62_01605).
6. Aminoimidazole ribotide => 5-Carboxyamino-1-(5-phospho-D-ribosyl)imidazole. Reaction R07404. No gene is listed for this step.
7. 5-Carboxyamino-1-(5-phospho-D-ribosyl)imidazole <=> 1-(5-Phospho-D-ribosyl)-5-amino-4-imidazolecarboxylate (R07405, EC 5.4.99.18). Catalysed by 5-(carboxyamino)imidazole ribonucleotide mutase: purE (KWG62_01615).
8. 1-(5-Phospho-D-ribosyl)-5-amino-4-imidazolecarboxylate <=> 1-(5'-Phosphoribosyl)-5-amino-4-(N-succinocarboxamide)-imidazole. ATP + 1-(5-Phospho-D-ribosyl)-5-amino-4-imidazolecarboxylate + L-Aspartate <=> ADP + Orthophosphate + 1-(5'-Phosphoribosyl)-5-amino-4-(N-succinocarboxamide)-imidazole (R04591, EC 6.3.2.6). Catalysed by phosphoribosylaminoimidazole-succinocarboxamide synthase: KWG62_01620.
9. 1-(5'-Phosphoribosyl)-5-amino-4-(N-succinocarboxamide)-imidazole <=> 1-(5'-Phosphoribosyl)-5-amino-4-imidazolecarboxamide. 1-(5'-Phosphoribosyl)-5-amino-4-(N-succinocarboxamide)-imidazole <=> Fumarate + 1-(5'-Phosphoribosyl)-5-amino-4-imidazolecarboxamide (R04559, EC 4.3.2.2). Catalysed by adenylosuccinate lyase: purB (KWG62_01625).
10. 1-(5'-Phosphoribosyl)-5-amino-4-imidazolecarboxamide => 1-(5'-Phosphoribosyl)-5-formamido-4-imidazolecarboxamide. 10-Formyltetrahydrofolate + 1-(5'-Phosphoribosyl)-5-amino-4-imidazolecarboxamide <=> Tetrahydrofolate + 1-(5'-Phosphoribosyl)-5-formamido-4-imidazolecarboxamide (R04560, EC 2.1.2.3). Catalysed by phosphoribosylaminoimidazolecarboxamide formyltransferase / IMP cyclohydrolase: purH (KWG62_01595).
11. 1-(5'-Phosphoribosyl)-5-formamido-4-imidazolecarboxamide <=> IMP. IMP + H2O <=> 1-(5'-Phosphoribosyl)-5-formamido-4-imidazolecarboxamide (R01127, EC 3.5.4.10). Catalysed by phosphoribosylaminoimidazolecarboxamide formyltransferase / IMP cyclohydrolase: purH.

## Reaction sequence 2 (genes listed for only part of it)
1. IMP => Xanthosine 5'-phosphate. IMP + NAD+ + H2O <=> Xanthosine 5'-phosphate + NADH + H+ (R01130, EC 1.1.1.205). Catalysed by IMP dehydrogenase: KWG62_01250.
2. Xanthosine 5'-phosphate => GMP. ATP + Xanthosine 5'-phosphate + Ammonia <=> AMP + Diphosphate + GMP (R01230, EC 6.3.5.2). Catalysed by GMP synthase (glutamine-hydrolysing): guaA (KWG62_07320). Alternatively: ATP + Xanthosine 5'-phosphate + L-Glutamine + H2O <=> AMP + Diphosphate + GMP + L-Glutamate (R01231, EC 6.3.5.2). Catalysed by GMP synthase (glutamine-hydrolysing): guaA.
3. GMP <=> GDP. ATP + GMP <=> ADP + GDP (R00332, EC 2.7.4.8). Catalysed by guanylate kinase: gmk (KWG62_00930).
4. GDP <=> GTP. Reaction R00330. No gene is listed for this step.

## Reaction sequence 3 (genes listed for only part of it)
1. IMP => N6-(1,2-Dicarboxyethyl)-AMP. GTP + IMP + L-Aspartate <=> GDP + Orthophosphate + N6-(1,2-Dicarboxyethyl)-AMP (R01135, EC 6.3.4.4). Catalysed by adenylosuccinate synthase: KWG62_10330.
2. N6-(1,2-Dicarboxyethyl)-AMP => AMP. N6-(1,2-Dicarboxyethyl)-AMP <=> Fumarate + AMP (R01083, EC 4.3.2.2). Catalysed by adenylosuccinate lyase: purB.
3. AMP <=> ADP. ATP + AMP <=> 2 ADP (R00127, EC 2.7.4.3). Catalysed by adenylate kinase: KWG62_08175.
4. ADP <=> ATP. Reaction R00331. No gene is listed for this step.

## Further reactions
- Adenosine => Inosine. Adenosine + H2O <=> Inosine + Ammonia (R01560, EC 3.5.4.4). Catalysed by purine-nucleoside/S-methyl-5'-thioadenosine phosphorylase / adenosine deaminase: KWG62_05750.
- Inosine <=> Hypoxanthine. Inosine + Orthophosphate <=> Hypoxanthine + alpha-D-Ribose 1-phosphate (R01863, EC 2.4.2.1). Catalysed by purine-nucleoside/S-methyl-5'-thioadenosine phosphorylase / adenosine deaminase: KWG62_05750.
- Guanosine <=> Guanine. Guanosine + Orthophosphate <=> Guanine + alpha-D-Ribose 1-phosphate (R02147, EC 2.4.2.1). Catalysed by purine-nucleoside/S-methyl-5'-thioadenosine phosphorylase / adenosine deaminase: KWG62_05750.
- D-Ribose 5-phosphate => 5-Phospho-alpha-D-ribose 1-diphosphate. ATP + D-Ribose 5-phosphate <=> AMP + 5-Phospho-alpha-D-ribose 1-diphosphate (R01049, EC 2.7.6.1). Catalysed by ribose-phosphate pyrophosphokinase: KWG62_06420.
- 1-(5'-Phosphoribosyl)-5-amino-4-imidazolecarboxamide <=> 5-Amino-4-imidazolecarboxyamide. 1-(5'-Phosphoribosyl)-5-amino-4-imidazolecarboxamide + Diphosphate <=> 5-Amino-4-imidazolecarboxyamide + 5-Phospho-alpha-D-ribose 1-diphosphate (R04378, EC 2.4.2.7). Catalysed by adenine phosphoribosyltransferase: KWG62_10795.
- Adenine => Hypoxanthine. Adenine + H2O <=> Hypoxanthine + Ammonia (R01244, EC 3.5.4.2). Catalysed by adenine deaminase: ade (KWG62_03460).
- Hypoxanthine => IMP. IMP + Diphosphate <=> Hypoxanthine + 5-Phospho-alpha-D-ribose 1-diphosphate (R01132, EC 2.4.2.8). Catalysed by hypoxanthine phosphoribosyltransferase: hpt (KWG62_06640).
- dAMP <=> dADP. ATP + dAMP <=> ADP + dADP (R01547, EC 2.7.4.3). Catalysed by adenylate kinase: KWG62_08175.
- AMP <=> Adenine. AMP + Diphosphate <=> Adenine + 5-Phospho-alpha-D-ribose 1-diphosphate (R00190, EC 2.4.2.7). Catalysed by adenine phosphoribosyltransferase: KWG62_10795.
- Adenosine <=> Adenine. Adenosine + Orthophosphate <=> Adenine + alpha-D-Ribose 1-phosphate (R01561, EC 2.4.2.1). Catalysed by purine-nucleoside/S-methyl-5'-thioadenosine phosphorylase / adenosine deaminase: KWG62_05750.
- Xanthine => Xanthosine 5'-phosphate. Xanthosine 5'-phosphate + Diphosphate <=> Xanthine + 5-Phospho-alpha-D-ribose 1-diphosphate (R02142, EC 2.4.2.22, 2.4.2.8). Catalysed by hypoxanthine phosphoribosyltransferase: hpt; xanthine phosphoribosyltransferase: KWG62_03900.
- ATP => dATP. ATP + Formate <=> dATP + CO2 + H2O (R11634, EC 1.1.98.6). Catalysed by ribonucleoside-triphosphate reductase (formate): nrdD (KWG62_07520).
- Guanine => GMP. GMP + Diphosphate <=> Guanine + 5-Phospho-alpha-D-ribose 1-diphosphate (R01229, EC 2.4.2.22, 2.4.2.8). Catalysed by hypoxanthine phosphoribosyltransferase: hpt; xanthine phosphoribosyltransferase: KWG62_03900.
- dGTP => dGMP. dGTP + H2O <=> dGMP + Diphosphate (R01855, EC 3.6.1.-). Catalysed by XTP/dITP diphosphohydrolase: rdgB (KWG62_09970).
- dGMP <=> dGDP. ATP + dGMP <=> ADP + dGDP (R02090, EC 2.7.4.8). Catalysed by guanylate kinase: gmk.
- N6-Succino-2-amino-2'-deoxyadenylate => dZMP. N6-Succino-2-amino-2'-deoxyadenylate <=> dZMP + Fumarate (R12851, EC 4.3.2.2). Catalysed by adenylosuccinate lyase: purB.
- dZMP => dZDP. dZMP + ATP <=> dZDP + ADP (R12852, EC 2.7.4.8). Catalysed by guanylate kinase: gmk.
- GTP => Guanosine 3'-diphosphate 5'-triphosphate. ATP + GTP <=> AMP + Guanosine 3'-diphosphate 5'-triphosphate (R00429, EC 2.7.6.5). Catalysed by GTP diphosphokinase / guanosine-3',5'-bis(diphosphate) 3'-diphosphatase: KWG62_10800; GTP pyrophosphokinase: KWG62_04540.
- Guanosine 3',5'-bis(diphosphate) <=> GDP. Guanosine 3',5'-bis(diphosphate) + H2O <=> GDP + Diphosphate (R00336, EC 3.1.7.2). Catalysed by GTP diphosphokinase / guanosine-3',5'-bis(diphosphate) 3'-diphosphatase: KWG62_10800.
- GTP => dGTP. GTP + Formate <=> dGTP + CO2 + H2O (R11633, EC 1.1.98.6). Catalysed by ribonucleoside-triphosphate reductase (formate): nrdD.
- ITP => IMP. ITP + H2O <=> IMP + Diphosphate (R00720, EC 3.6.1.66). Catalysed by XTP/dITP diphosphohydrolase: rdgB.
- ADP-ribose => D-Ribose 5-phosphate. ADP-ribose + H2O <=> AMP + D-Ribose 5-phosphate (R01054, EC 3.6.1.13, 3.6.1.-). Catalysed by ADP-ribose diphosphatase: KWG62_00770.
- alpha-D-Ribose 1-phosphate <=> D-Ribose 5-phosphate (R01057, EC 5.4.2.2). Catalysed by phosphoglucomutase: KWG62_11295.
- XTP => Xanthosine 5'-phosphate. XTP + H2O <=> Xanthosine 5'-phosphate + Diphosphate (R02720, EC 3.6.1.66). Catalysed by XTP/dITP diphosphohydrolase: rdgB.
- dITP => 2'-Deoxyinosine 5'-phosphate. dITP + H2O <=> 2'-Deoxyinosine 5'-phosphate + Diphosphate (R03531, EC 3.6.1.66). Catalysed by XTP/dITP diphosphohydrolase: rdgB.

## Compounds on the reference map, across all species
ATP; ADP; CO2; Ammonia; AMP; GDP; Glycine; DNA; GTP; RNA; Glyoxylate; 3'-Phosphoadenylyl sulfate; Adenosine 3',5'-bisphosphate; Sulfate; L-Glutamine; ITP; Urea; IDP; D-Ribose 5-phosphate; 5-Phospho-alpha-D-ribose 1-diphosphate; IMP; dATP; GMP; Adenine; Carbamoyl phosphate; dADP; Oxalate; Adenosine; Adenylyl sulfate; Guanine; Hypoxanthine; dGTP; HCO3-; Inosine; ADP-ribose; Deoxyguanosine; dAMP; dGDP; dGMP; Urate; Xanthine; Guanosine; Allantoate; Deoxyadenosine; 3',5'-Cyclic AMP; (S)-Ureidoglycolate; alpha-D-Ribose 1-phosphate; Xanthosine 5'-phosphate; XTP; Oxalureate; 3',5'-Cyclic GMP; Guanosine 3',5'-bis(diphosphate); P1,P4-Bis(5'-adenosyl)tetraphosphate; P1,P4-Bis(5'-guanosyl) tetraphosphate; dIDP; dITP; 3'-AMP; Oxamate; Xanthosine; (S)-Ureidoglycine; (R)(-)-Allantoin; (S)-Allantoin; 2',3'-Cyclic AMP; N-Formiminoglycine; 5-Phosphoribosylamine; Aminoimidazole ribotide; Adenosine tetraphosphate; Inosine 5'-tetraphosphate; N6-(1,2-Dicarboxyethyl)-AMP; 5'-Phosphoribosylglycinamide; 5-Amino-4-imidazolecarboxyamide; 5'-Phosphoribosyl-N-formylglycinamide; P1,P4-Bis(5'-xanthosyl) tetraphosphate; Guanosine 3'-diphosphate 5'-triphosphate; 2-(Formamido)-N1-(5'-phosphoribosyl)acetamidine; 1-(5'-Phosphoribosyl)-5-amino-4-imidazolecarboxamide; 1-(5'-Phosphoribosyl)-5-formamido-4-imidazolecarboxamide; 1-(5-Phospho-D-ribosyl)-5-amino-4-imidazolecarboxylate; 1-(5'-Phosphoribosyl)-5-amino-4-(N-succinocarboxamide)-imidazole; 5-Aminoimidazole; Deoxyinosine; Urate-3-ribonucleoside; 5-Ureido-4-imidazole carboxylate; 5-Amino-4-imidazole carboxylate; Acetyl adenylate; Guanosine 3'-phosphate; 2',3'-Cyclic GMP; Imidazolone; 2'-Deoxyinosine 5'-phosphate; P1,P3-Bis(5'-adenosyl) triphosphate; 5'-Benzoylphosphoadenosine; 5'-Butyrylphosphoinosine; 5-Hydroxyisourate; 5-Hydroxy-2-oxo-4-ureido-2,5-dihydro-1H-imidazole-5-carboxylate; 5-Carboxyamino-1-(5-phospho-D-ribosyl)imidazole; N6-Succino-2-amino-2'-deoxyadenylate; dZMP; dZDP; dZTP; 8-Hydroxyadenine; 2,8-Dihydroxyadenine

Name of this pathway: Purine metabolism - Allobaculum mucilyticum
KEGG pathway amuo00230
Class: Metabolism > Nucleotide metabolism

## Modules complete in this genome
- PRPP biosynthesis, ribose-5P => PRPP (M00005)

## Related pathways
- Pentose phosphate pathway; Arginine biosynthesis; Alanine, aspartate and glutamate metabolism; Glycine, serine and threonine metabolism; Histidine metabolism; Glyoxylate and dicarboxylate metabolism; Thiamine metabolism; Riboflavin metabolism; Folate biosynthesis
